MapMan bin: Multi-process regulation > UPR (Unfolded Protein Response) signalling > S1P/S2P-bZIP17/28 pathway
Species: Triticum aestivum
Database: MapMan bin assignment (PLAZA 5.0)
Identifier: 27.11.2
Parent bin: Multi-process regulation > UPR (Unfolded Protein Response) signalling
Child terms with annotated genes: Multi-process regulation > UPR (Unfolded Protein Response) signalling > S1P/S2P-bZIP17/28 pathway > transcription factor protease (S1P) (3); Multi-process regulation > UPR (Unfolded Protein Response) signalling > S1P/S2P-bZIP17/28 pathway > transcription factor protease (S2P) (3); Multi-process regulation > UPR (Unfolded Protein Response) signalling > S1P/S2P-bZIP17/28 pathway > transcription factor (bZIP17/28) (6); Multi-process regulation > UPR (Unfolded Protein Response) signalling > S1P/S2P-bZIP17/28 pathway > regulatory co-chaperone (BAG7) (3)

Multi-process regulation > UPR (Unfolded Protein Response) signalling > S1P/S2P-bZIP17/28 pathway > transcription factor protease (S1P) (3):
LOC123159906, LOC123154733, LOC123169567

Multi-process regulation > UPR (Unfolded Protein Response) signalling > S1P/S2P-bZIP17/28 pathway > transcription factor protease (S2P) (3):
LOC123061624, LOC123070245, LOC123078692

Multi-process regulation > UPR (Unfolded Protein Response) signalling > S1P/S2P-bZIP17/28 pathway > transcription factor (bZIP17/28) (6):
LOC123043995 LOC123055592 LOC123132626 LOC123182010 LOC123187748 TraesCS2D03G0306500

Multi-process regulation > UPR (Unfolded Protein Response) signalling > S1P/S2P-bZIP17/28 pathway > regulatory co-chaperone (BAG7) (3):
LOC123164915, TraesCS5A03G0119500, TraesCS7A03G0021600
